Pathway: Carbapenem biosynthesis - Cupriavidus metallidurans
KEGG pathway rme00332
Organism: Cupriavidus metallidurans (Prokaryotes > Bacteria > Betaproteobacteria > Cupriavidus)
Genes are placed on KEGG's reference pathway by orthology. The organism may not use every step.
Class: Metabolism > Biosynthesis of other secondary metabolites

Carbapenems are broad-spectrum beta-lactam antibiotics, which are often considered as the antibiotics of last resort. A naturally occurring carbapenem, thienamycin, was first discovered in Streptomyces cattleya. This diagram shows how a simple carbapenem, carbapenem-3-carboxylate, is synthesized from malonyl-CoA and pyrroline-5-carboxylate. For structurally complex carbapenems, such as thienamycin, olivanic acid, epi-thienamycin and carbapenems of the OA-6129 group, uncertainty remains about the mechanism and timing for the inversion of the C-5 carbapenam bridgehead, the desaturation of the C-2/C-3 bond and the attachment of the C-2 and C-6 side chains.

Reactions
- L-Glutamate => L-Glutamyl 5-phosphate. ATP + L-Glutamate <=> ADP + L-Glutamyl 5-phosphate (R00239, EC 2.7.2.11). Catalysed by glutamate 5-kinase: proB (Rmet_3103).
- L-Glutamyl 5-phosphate => L-Glutamate 5-semialdehyde. L-Glutamate 5-semialdehyde + Orthophosphate + NADP+ <=> L-Glutamyl 5-phosphate + NADPH + H+ (R03313, EC 1.2.1.41). Catalysed by glutamate-5-semialdehyde dehydrogenase: proA (Rmet_2970).
